Organism: Selaginella moellendorffii
Source: MapMan bin assignment (PLAZA 5.0)

Genes assigned to this bin (1):
- SMO347G0169

MapMan bin: Protein homeostasis > ubiquitin-proteasome system > N-degron pathways > Ac/N-degron pathway > Doa10 E3 ubiquitin ligase complex > E3 ubiquitin ligase component Doa10
Identifier: 19.2.1.1.1.1
Parent bin: Protein homeostasis > ubiquitin-proteasome system > N-degron pathways > Ac/N-degron pathway > Doa10 E3 ubiquitin ligase complex
